A KEGG organism pathway
Organism: Agrobacterium arsenijevicii (Prokaryotes > Bacteria > Alphaproteobacteria > Agrobacterium)
Projected from a reference pathway through KEGG orthologs, so not all of it need apply to this organism.
Only part of this genome's gene assignments is listed here.

Interactions and regulation (reference wiring, genes placed by orthology):
  Key: -> activation, -| inhibition, => induced expression, =| repressed expression, --- binding, -+- dissociation, ..> indirect effect, -/- lost interaction, ... state change.
  Orthophosphate is linked to phoR (relation type not given)

Genes:
  ccoO (AB1J11_006240): cytochrome c oxidase cbb3-type subunit II [K00405]
  ccoP (AB1J11_006230): cytochrome c oxidase cbb3-type subunit III [K00406]
  cydX (AB1J11_022865): cytochrome bd-I ubiquinol oxidase subunit X [K00424; EC 7.1.1.7]
  cheR (AB1J11_000785): chemotaxis protein methyltransferase CheR [K00575; EC 2.1.1.80]
  ampC (AB1J11_018245): beta-lactamase class C [K01467; EC 3.5.2.6]
  motA (AB1J11_000995): chemotaxis protein MotA [K02556]
  rpoN (AB1J11_000045): RNA polymerase sigma-54 factor [K03092]
  cheB (AB1J11_000790): two-component system, chemotaxis family, protein-glutamate methylesterase/glutaminase [K03412; EC 3.1.1.61, 3.5.1.44]
  phoR (AB1J11_000470): two-component system, OmpR family, phosphate regulon sensor histidine kinase PhoR [K07636; EC 2.7.13.3]
  ntrC (AB1J11_005165): two-component system, NtrC family, nitrogen regulation response regulator GlnG [K07712]
  cpdR (AB1J11_024515): two-component system, cell cycle response regulator CpdR [K13589]
  chvG (AB1J11_012740): two-component system, OmpR family, sensor histidine kinase ChvG [K14980; EC 2.7.13.3]

The pathway described above: Two-component system - Agrobacterium arsenijevicii
KEGG pathway aars02020
Class: Environmental Information Processing > Signal transduction
